Regulon: Pavir.9NG273800 targets
Species: Panicum virgatum
Database: PlantRegMap
Method: promoter motif matches that lie in conserved elements or pass the FunTFBS conservation filter

Targets with a functional binding site (FunTFBS) (26):
Pavir.4NG331400 Pavir.5KG466600 Pavir.5KG058100 Pavir.8KG011800 Pavir.J517000 Pavir.9NG418000 Pavir.1KG317400 Pavir.6NG194600 Pavir.5NG486200 Pavir.1NG345900 Pavir.J451800 Pavir.6KG216200 Pavir.9NG316000 Pavir.1NG013300 Pavir.2KG147900 Pavir.2NG167000 Pavir.1KG269600 Pavir.4NG172100 Pavir.6NG209400 Pavir.9KG192000 Pavir.5KG170000 Pavir.1KG424800 Pavir.4KG123600 Pavir.9NG572600 Pavir.2NG100600
Pavir.3KG435800

Targets with a motif in a conserved element (162):
Pavir.1KG035100 Pavir.1KG345000 Pavir.1KG366500 Pavir.1KG369800 Pavir.1KG380200 Pavir.1KG394400 Pavir.1NG038200 Pavir.1NG092200 Pavir.1NG104900 Pavir.1NG109800 Pavir.1NG333900 Pavir.1NG363700 Pavir.1NG496700 Pavir.1NG561900 Pavir.2KG026800 Pavir.2KG069200 Pavir.2KG109500 Pavir.2KG197300 Pavir.2KG319000 Pavir.2KG352000 Pavir.2KG449400 Pavir.2KG452100 Pavir.2KG467300 Pavir.2KG513200 Pavir.2KG518100
Pavir.2NG032200 Pavir.2NG047900 Pavir.2NG065600 Pavir.2NG165300 Pavir.2NG196100 Pavir.2NG233600 Pavir.2NG251900 Pavir.2NG473100 Pavir.2NG518400 Pavir.2NG564000 Pavir.2NG566900 Pavir.3KG072100 Pavir.3KG153300 Pavir.3KG178500 Pavir.3KG482100 Pavir.3KG524300 Pavir.3KG567000 Pavir.3NG104100 Pavir.3NG109900 Pavir.3NG154100 Pavir.3NG165700 Pavir.3NG177000 Pavir.3NG259100 Pavir.4KG138600 Pavir.4KG157400
Pavir.4KG176700 Pavir.4KG194500 Pavir.4KG206100 Pavir.4KG372100 Pavir.4NG181300 Pavir.4NG186500 Pavir.4NG194000 Pavir.4NG232300 Pavir.5KG041300 Pavir.5KG081900 Pavir.5KG232900 Pavir.5KG323400 Pavir.5KG449200 Pavir.5KG467400 Pavir.5KG467500 Pavir.5KG481000 Pavir.5KG574600 Pavir.5KG671500 Pavir.5KG713400 Pavir.5NG023700 Pavir.5NG031900 Pavir.5NG054900 Pavir.5NG224300 Pavir.5NG328800 Pavir.5NG369000
Pavir.5NG449000 Pavir.5NG495800 Pavir.5NG542700 Pavir.5NG562700 Pavir.5NG597600 Pavir.6KG023500 Pavir.6KG030300 Pavir.6KG223800 Pavir.6KG327200 Pavir.6KG336900 Pavir.6KG338800 Pavir.6KG354600 Pavir.6KG390500 Pavir.6KG400300 Pavir.6KG413300 Pavir.6NG019600 Pavir.6NG362800 Pavir.7KG048700 Pavir.7KG083300 Pavir.7KG161200 Pavir.7KG257200 Pavir.7KG345800 Pavir.7KG395700 Pavir.7NG050200 Pavir.7NG125600
Pavir.7NG195300 Pavir.7NG307000 Pavir.7NG319500 Pavir.7NG319600 Pavir.7NG351800 Pavir.7NG449400 Pavir.8KG032000 Pavir.8KG072700 Pavir.8KG094500 Pavir.8KG225700 Pavir.8KG287800 Pavir.8KG393200 Pavir.8NG050800 Pavir.8NG098600 Pavir.8NG292000 Pavir.8NG295100 Pavir.9KG084000 Pavir.9KG129100 Pavir.9KG129600 Pavir.9KG146100 Pavir.9KG272700 Pavir.9KG297400 Pavir.9KG299900 Pavir.9KG418800 Pavir.9KG471000
Pavir.9KG514900 Pavir.9KG535900 Pavir.9KG548300 Pavir.9KG555200 Pavir.9KG592900 Pavir.9NG038700 Pavir.9NG058500 Pavir.9NG061000 Pavir.9NG079200 Pavir.9NG171200 Pavir.9NG232500 Pavir.9NG247200 Pavir.9NG274800 Pavir.9NG304200 Pavir.9NG321800 Pavir.9NG363300 Pavir.9NG475000 Pavir.9NG487700 Pavir.9NG569600 Pavir.9NG576200 Pavir.9NG606200 Pavir.9NG618800 Pavir.9NG644500 Pavir.9NG763700 Pavir.9NG771100
Pavir.9NG787800 Pavir.9NG811600 Pavir.J019000 Pavir.J205800 Pavir.J221200 Pavir.J403200 Pavir.J478800 Pavir.J489700 Pavir.J512900 Pavir.J528100 Pavir.J693500 Pavir.J756200
